Carbohydrate-active enzymes of one genome, by CAZy family (locus or protein name [GenBank protein]).
Glycoside Hydrolases (GH) in 19 proteins; GlycosylTransferases (GT) in 35 proteins; Carbohydrate Esterases (CE) in 5 proteins; Carbohydrate-Binding Modules (CBM) in 3 proteins

GH3
  NH8B_1586 [BAK76408.1]
GH13
  NH8B_4096 [BAK78833.1]
GH19
  NH8B_0998 [BAK75830.1]
  NH8B_1968 [BAK76783.1]
GH23
  NH8B_2295 [BAK77109.1]
  NH8B_3129 [BAK77902.1]
  NH8B_3856 (fragment) [BAK78603.1]
  NH8B_3902 [BAK78649.1]
GH23+CBM50+CBM50+CBM50
  NH8B_1076 [BAK75906.1]
GH73
  NH8B_1536 (FlgJ) [BAK76358.1]
  NH8B_2887 [BAK77679.1]
GH102
  NH8B_3441 [BAK78194.1]
GH103
  NH8B_2863 [BAK77656.1]
GH108
  NH8B_0535 [BAK75370.1]
GH171
  NH8B_2756 [BAK77549.1]
GHnc
  NH8B_0135 [BAK74984.1]
  NH8B_0740 [BAK75572.1]
GT1
  NH8B_4112 [BAK78849.1]
  NH8B_4113 [BAK78850.1]
GT2
  NH8B_0487 [BAK75322.1]
  NH8B_1027 [BAK75859.1]
  NH8B_1925 [BAK76740.1]
  NH8B_2361 [BAK77175.1]
  NH8B_3560 [BAK78311.1]
  NH8B_4032 [BAK78769.1]
  NH8B_4075 [BAK78812.1]
  NH8B_1266 [BAK76092.1]
  NH8B_3562 (fragment) [BAK78313.1]
GT4
  NH8B_0421 [BAK75261.1]
  NH8B_0423 [BAK75263.1]
  NH8B_3649 [BAK78398.1]
  NH8B_3699 [BAK78447.1]
  NH8B_3702 [BAK78450.1]
  NH8B_3704 [BAK78452.1]
  NH8B_4114 [BAK78851.1]
  NH8B_4115 [BAK78852.1]
GT9
  NH8B_1739 (RfaF) [BAK76556.1]
  NH8B_3698 [BAK78446.1]
  NH8B_3700 [BAK78448.1]
  NH8B_3705 (RfaQ) [BAK78453.1]
  NH8B_4030 (RfaC) [BAK78767.1]
GT19
  NH8B_2556 [BAK77370.1]
GT28
  NH8B_0172 [BAK75021.1]
GT30
  NH8B_4029 [BAK78766.1]
GT51
  NH8B_0804 [BAK75636.1]
  NH8B_3685 [BAK78433.1]
GT83
  NH8B_3094 [BAK77875.1]
GT119
  NH8B_0171 (FtsW) [BAK75020.1]
  NH8B_0155 (RodA) [BAK75004.1]
GT121
  NH8B_3697 [BAK78445.1]
GTnc
  NH8B_3546 [BAK78297.1]
  NH8B_3557 [BAK78308.1]
CE4
  NH8B_0259 [BAK75108.1]
  NH8B_1257 [BAK76083.1]
CE4+GH153
  NH8B_1926 [BAK76741.1]
  NH8B_2791 [BAK77584.1]
CE11
  NH8B_0178 [BAK75027.1]
CBM50
  NH8B_0283 [BAK75132.1]
  NH8B_0665 [BAK75497.1]

The entry described above is Pseudogulbenkiania sp. NH8B.